Organism: Borreliella valaisiana VS116. Proteins placed by automatic annotation (unreviewed entries).

Sub-pathway: D-fructose 6-phosphate from N-acetylneuraminate
Step 3 of 5: N-acylglucosamine-6-phosphate 2-epimerase (EC 5.1.3.9). Genes: nanE (BVAVS116_0662, D6RYC8)
  an N-acyl-D-glucosamine 6-phosphate = an N-acyl-D-mannosamine 6-phosphate [RHEA:23932]
Step 5 of 5: glucosamine-6-phosphate deaminase (EC 3.5.99.6). Genes: nagB (BVAVS116_0149, D6RWZ7)
  alpha-D-glucosamine 6-phosphate + H2O = beta-D-fructose 6-phosphate + NH4(+) [RHEA:12172]

Pathway: N-acetylneuraminate degradation (amino-sugar metabolism) in Borreliella valaisiana VS116.
